One subsystem of AGORA2 Achromobacter xylosoxidans ERR2221245, a genome-scale metabolic model of Achromobacter xylosoxidans ERR2221245, version 2.01: 45 reactions and 69 genes.

1. (R)-2,3-Dihydroxy-3-methylpentanoate:NADP+ oxidoreductase, EC 1.1.1.86
   (R)-2,3-Dihydroxy-3-methylpentanoate + NADP+ <=> (R)-3-Hydroxy-3-methyl-2-oxopentanoate + H+ + NADPH  (cytosol)
   Genes: ERR2221245.contigs.RAST.CDS.4675

2. (S)-2-Aceto-2-hydroxybutanoate isomerase, EC 1.1.1.86, 5.4.99.3
   (S)-2-Aceto-2-hydroxybutanoate <=> (R)-3-Hydroxy-3-methyl-2-oxopentanoate  (cytosol)
   Genes: ERR2221245.contigs.RAST.CDS.4675

3. 3-hydroxyisobutyryl-CoA hydrolase, EC 3.1.2.4
   (S)-3-Hydroxyisobutyryl-CoA + H2O => 3-hydroxy-2-methylpropanoate + CoA + H+  (cytosol)
   Genes: ERR2221245.contigs.RAST.CDS.5291

4. 3 hydroxyisobutyrate dehydrogenase, EC 1.1.1.31
   3-hydroxy-2-methylpropanoate + NAD+ => 2-methyl-3-oxopropanoate + H+ + NADH  (cytosol)
   Genes: (ERR2221245.contigs.RAST.CDS.2795 or ERR2221245.contigs.RAST.CDS.5292 or ERR2221245.contigs.RAST.CDS.1999 or ERR2221245.contigs.RAST.CDS.3404) or (ERR2221245.contigs.RAST.CDS.6200 or ERR2221245.contigs.RAST.CDS.2508 or ERR2221245.contigs.RAST.CDS.308 or ERR2221245.contigs.RAST.CDS.4395 or ERR2221245.contigs.RAST.CDS.2506 or ERR2221245.contigs.RAST.CDS.490 or ERR2221245.contigs.RAST.CDS.491 or ERR2221245.contigs.RAST.CDS.1205 or ERR2221245.contigs.RAST.CDS.3819)

5. methylmalonate-semialdehyde dehydrogenase, EC 1.2.1.27
   2-methyl-3-oxopropanoate + CoA + NAD+ => CO2 + NADH + Propanoyl-CoA  (cytosol)
   Genes: ERR2221245.contigs.RAST.CDS.3597 or ERR2221245.contigs.RAST.CDS.4874

6. 3-hydroxyisobutyrate dehydrogenase, EC 1.1.1.31
   3-hydroxy-2-methylpropanoate + NAD+ => H+ + (S)-Methylmalonate semialdehyde + NADH  (cytosol)

7. (S)-Methylmalonate semialdehyde:NAD+ oxidoreductase (CoA-propanoylating), EC 1.2.1.27
   CoA + (S)-Methylmalonate semialdehyde + NAD+ => CO2 + NADH + Propanoyl-CoA  (cytosol)

8. 3-methylbutanoyl-CoA:enzyme N6-(dihydrolipoyl)lysine, EC 2.3.1.168
   dihydrolipoamide + Isovaleryl-CoA <=> S-(2-Methylbutanoyl)-dihydrolipoamide + CoA  (cytosol)
   Genes: ERR2221245.contigs.RAST.CDS.1036

9. (S)-2-methylbutanoyl-CoA:enzyme N6-(dihydrolipoyl)lysine S-(2-methylbutanoyl)transferase, EC 2.3.1.168
   2-methylbutanoyl-CoA(4-) + dihydrolipoamide <=> S-(2-Methylbutanoyl)-dihydrolipoamide + CoA  (cytosol)
   Genes: ERR2221245.contigs.RAST.CDS.1036

10. LPAMMBT2, EC 1.2.4.4
   2-Methyl-1-hydroxybutyl-TPP + lipoamide <=> S-(2-Methylbutanoyl)-dihydrolipoamide + Thiamine diphosphate  (cytosol)
   Genes: (ERR2221245.contigs.RAST.CDS.1038 or ERR2221245.contigs.RAST.CDS.3274) and (ERR2221245.contigs.RAST.CDS.3274 or ERR2221245.contigs.RAST.CDS.1037)

11. Branched-chain alpha-keto acid dehydrogenase, E1 component, beta subunit (EC 1.2.4.4)
   3-methyl-2-oxobutanoate + H+ + Thiamine diphosphate => 2-Methyl-1-hydroxypropyl-TPP + CO2  (cytosol)
   Genes: (ERR2221245.contigs.RAST.CDS.1038 or ERR2221245.contigs.RAST.CDS.3274) and (ERR2221245.contigs.RAST.CDS.1037 or ERR2221245.contigs.RAST.CDS.3274)

12. LPAMMPT, EC 1.2.4.4
   2-Methyl-1-hydroxypropyl-TPP + lipoamide <=> S-(2-Methylpropanoyl)-dihydrolipoamide + Thiamine diphosphate  (cytosol)
   Genes: (ERR2221245.contigs.RAST.CDS.3274 or ERR2221245.contigs.RAST.CDS.1037) and (ERR2221245.contigs.RAST.CDS.1038 or ERR2221245.contigs.RAST.CDS.3274)

13. 2-methylpropanoyl-coa[c]:enzyme N6-(dihydrolipoyl)lysine, EC 2.3.1.168
   dihydrolipoamide + isobutyryl-CoA(4-) <=> S-(2-Methylpropanoyl)-dihydrolipoamide + CoA  (cytosol)
   Genes: ERR2221245.contigs.RAST.CDS.1036

14. 3 methyl 2 oxopentanoate decarboxylase, EC 1.2.4.4
   3-methyl-2-oxopentanoate + H+ + Thiamine diphosphate => 2-Methyl-1-hydroxybutyl-TPP + CO2  (cytosol)
   Genes: (ERR2221245.contigs.RAST.CDS.3274 or ERR2221245.contigs.RAST.CDS.1037) and (ERR2221245.contigs.RAST.CDS.3274 or ERR2221245.contigs.RAST.CDS.1038)

15. 4-methyl-2-oxopentanoate decarboxylase, EC 1.2.4.4
   4-methyl-2-oxopentanoate + H+ + Thiamine diphosphate => 3-Methyl-1-hydroxybutyl-TPP + CO2  (cytosol)
   Genes: (ERR2221245.contigs.RAST.CDS.1037 or ERR2221245.contigs.RAST.CDS.3274) and (ERR2221245.contigs.RAST.CDS.1038 or ERR2221245.contigs.RAST.CDS.3274)

16. LPAMMBT, EC 1.2.4.4
   3-Methyl-1-hydroxybutyl-TPP + lipoamide <=> S-(3-Methylbutanoyl)-dihydrolipoamide + Thiamine diphosphate  (cytosol)
   Genes: (ERR2221245.contigs.RAST.CDS.3274 or ERR2221245.contigs.RAST.CDS.1038) and (ERR2221245.contigs.RAST.CDS.3274 or ERR2221245.contigs.RAST.CDS.1037)

17. (S)-2-Aceto-2-hydroxybutanoate pyruvate-lyase (carboxylating), EC 2.2.1.6
   2-Oxobutanoate + Hydroxy ethyl Thiamin diphosphate <=> (S)-2-Aceto-2-hydroxybutanoate + Thiamine diphosphate  (cytosol)
   Genes: (ERR2221245.contigs.RAST.CDS.1635 or ERR2221245.contigs.RAST.CDS.4673) and ERR2221245.contigs.RAST.CDS.4674

18. pyruvatethiamin diphosphate acetaldehydetransferase, EC 2.2.1.6
   H+ + Pyruvate + Thiamine diphosphate => CO2 + Hydroxy ethyl Thiamin diphosphate  (cytosol)
   Genes: ((ERR2221245.contigs.RAST.CDS.4673 or ERR2221245.contigs.RAST.CDS.1635) and ERR2221245.contigs.RAST.CDS.4674) or (ERR2221245.contigs.RAST.CDS.1648 or ERR2221245.contigs.RAST.CDS.118 or ERR2221245.contigs.RAST.CDS.4934)

19. 2-Acetolactate pyruvate-lyase (carboxylating), EC 2.2.1.6
   (S)-2-Acetolactate + Thiamine diphosphate <=> Hydroxy ethyl Thiamin diphosphate + Pyruvate  (cytosol)
   Genes: (ERR2221245.contigs.RAST.CDS.1635 or ERR2221245.contigs.RAST.CDS.4673) and ERR2221245.contigs.RAST.CDS.4674

20. Valine-pyruvate aminotransferase, reversible, EC 2.6.1.66
   Pyruvate + L-valine <=> 3-methyl-2-oxobutanoate + L-alanine  (cytosol)
   Genes: ERR2221245.contigs.RAST.CDS.169

21. 3-methyl-2-oxobutanoate synthase, EC 2.3.3.13, 4.1.3.12
   3-Carboxy-3-hydroxy-4-methylpentanoate + CoA + H+ <=> 3-methyl-2-oxobutanoate + Acetyl-CoA + H2O  (cytosol)
   Genes: ERR2221245.contigs.RAST.CDS.3267 or ERR2221245.contigs.RAST.CDS.1545

22. 2-oxoisovalerate dehydrogenase (acylating; 3-methyl-2-oxobutanoate), EC 1.2.1.25
   3-methyl-2-oxobutanoate + CoA + NAD+ => CO2 + isobutyryl-CoA(4-) + NADH  (cytosol)

23. acyl-CoA dehydrogenase (Isobutiryl-CoA), EC 1.3.8.1
   2 isobutyryl-CoA(4-) + O2 => 2 2-Methylprop-2-enoyl-CoA + 2 H2O  (cytosol)
   Genes: ERR2221245.contigs.RAST.CDS.266 or ERR2221245.contigs.RAST.CDS.5372 or ERR2221245.contigs.RAST.CDS.2371 or ERR2221245.contigs.RAST.CDS.3821 or ERR2221245.contigs.RAST.CDS.1568 or ERR2221245.contigs.RAST.CDS.2510 or ERR2221245.contigs.RAST.CDS.1585 or ERR2221245.contigs.RAST.CDS.5249 or ERR2221245.contigs.RAST.CDS.3432 or ERR2221245.contigs.RAST.CDS.492

24. 2-Methylpropanoyl-coa[c]:(acceptor) 2,3-oxidoreductase, EC 1.3.8.1, 1.3.8.7, 1.3.99.12
   FAD + isobutyryl-CoA(4-) <=> 2-Methylprop-2-enoyl-CoA + FADH2  (cytosol)
   Genes: ERR2221245.contigs.RAST.CDS.5290 or (ERR2221245.contigs.RAST.CDS.2348 or ERR2221245.contigs.RAST.CDS.5482)

25. Valine Transaminase, EC 2.6.1.42, 2.6.1.6
   2-Oxoglutarate + L-valine <=> 3-methyl-2-oxobutanoate + L-glutamate  (cytosol)
   Genes: ERR2221245.contigs.RAST.CDS.4811 or ERR2221245.contigs.RAST.CDS.2217

26. Isoleucine Transaminase, EC 2.6.1.42
   2-Oxoglutarate + L-isoleucine <=> 3-methyl-2-oxopentanoate + L-glutamate  (cytosol)
   Genes: ERR2221245.contigs.RAST.CDS.4811 or ERR2221245.contigs.RAST.CDS.2217

27. 2-oxoisovalerate dehydrogenase (acylating; 3-methyl-2-oxopentanoate), EC 1.2.1.25
   3-methyl-2-oxopentanoate + CoA + NAD+ => 2-methylbutanoyl-CoA(4-) + CO2 + NADH  (cytosol)

28. (S)-2-methylbutanoyl-coa[c]:acceptor 2,3-oxidoreductase, EC 1.3.8.1, 1.3.8.7, 1.3.99.12
   2-methylbutanoyl-CoA(4-) + FAD <=> 2-methylcrotonoyl-CoA(4-) + FADH2  (cytosol)
   Genes: ERR2221245.contigs.RAST.CDS.5290 or (ERR2221245.contigs.RAST.CDS.5482 or ERR2221245.contigs.RAST.CDS.2348)

29. (S)-2-methylbutanoyl-CoA:oxygen 2,3-oxidoreductase, EC 1.3.8.1
   2 2-methylbutanoyl-CoA(4-) + O2 => 2 2-methylcrotonoyl-CoA(4-) + 2 H2O  (cytosol)
   Genes: (ERR2221245.contigs.RAST.CDS.4987 or ERR2221245.contigs.RAST.CDS.5939) or (ERR2221245.contigs.RAST.CDS.266 or ERR2221245.contigs.RAST.CDS.3821 or ERR2221245.contigs.RAST.CDS.5372 or ERR2221245.contigs.RAST.CDS.2371 or ERR2221245.contigs.RAST.CDS.1568 or ERR2221245.contigs.RAST.CDS.2510 or ERR2221245.contigs.RAST.CDS.1585 or ERR2221245.contigs.RAST.CDS.5249 or ERR2221245.contigs.RAST.CDS.3432 or ERR2221245.contigs.RAST.CDS.492)

30. Leucine Transaminase, EC 2.6.1.42, 2.6.1.6, 2.6.1.67
   2-Oxoglutarate + L-leucine <=> 4-methyl-2-oxopentanoate + L-glutamate  (cytosol)
   Genes: ERR2221245.contigs.RAST.CDS.4811 or ERR2221245.contigs.RAST.CDS.2217

31. Lipoamide synthase, EC 1.2.4.1
   S-Acetyldihydrolipoamide + Thiamine diphosphate => Hydroxy ethyl Thiamin diphosphate + lipoamide  (cytosol)
   Genes: ERR2221245.contigs.RAST.CDS.1648 or ERR2221245.contigs.RAST.CDS.118 or ERR2221245.contigs.RAST.CDS.4934

32. 3-Methylbutanoyl-CoA:(acceptor) 2,3-oxidoreductase, EC 1.3.8.4
   FAD + Isovaleryl-CoA <=> 3-methylbut-2-enoyl-CoA(4-) + FADH2  (cytosol)
   Genes: ERR2221245.contigs.RAST.CDS.1568

33. Methylcrotonyl-CoA carboxylase, EC 6.4.1.4
   3-methylbut-2-enoyl-CoA(4-) + ATP + Bicarbonate <=> trans-3-methylglutaconyl-CoA(5-) + ADP + H+ + phosphate  (cytosol)
   Genes: ERR2221245.contigs.RAST.CDS.1572 or (ERR2221245.contigs.RAST.CDS.1571 and unknown gene)

34. (S)-3-Hydroxy-3-methylglutaryl-CoA hydro-lyase, EC 4.2.1.18
   Hydroxymethylglutaryl-CoA <=> trans-3-methylglutaconyl-CoA(5-) + H2O  (cytosol)
   Genes: ERR2221245.contigs.RAST.CDS.1018 or ERR2221245.contigs.RAST.CDS.1273

35. dihydroxy-acid dehydratase (2,3-dihydroxy-3-methylbutanoate), EC 4.2.1.9
   (R)-2,3-Dihydroxy-3-methylbutanoate => 3-methyl-2-oxobutanoate + H2O  (cytosol)
   Genes: ERR2221245.contigs.RAST.CDS.699 or ERR2221245.contigs.RAST.CDS.5931 or ERR2221245.contigs.RAST.CDS.1202 or ERR2221245.contigs.RAST.CDS.3269

36. Dihydroxy-acid dehydratase (2,3-dihydroxy-3-methylpentanoate), EC 4.2.1.9
   (R)-2,3-Dihydroxy-3-methylpentanoate => 3-methyl-2-oxopentanoate + H2O  (cytosol)
   Genes: ERR2221245.contigs.RAST.CDS.699 or ERR2221245.contigs.RAST.CDS.5931 or ERR2221245.contigs.RAST.CDS.1202 or ERR2221245.contigs.RAST.CDS.3269

37. 3-isopropylmalate dehydrogenase (EC 1.1.1.85)
   3-Carboxy-2-hydroxy-4-methylpentanoate + NAD+ <=> 3-Carboxy-4-methyl-2-oxopentanoate + H+ + NADH  (cytosol)
   Genes: ERR2221245.contigs.RAST.CDS.1800

38. 3-isopropylmalate dehydratase, EC 4.2.1.33
   3-Carboxy-2-hydroxy-4-methylpentanoate <=> 2-Isopropylmaleate + H2O  (cytosol)
   Genes: (ERR2221245.contigs.RAST.CDS.3019 or ERR2221245.contigs.RAST.CDS.1801) or (ERR2221245.contigs.RAST.CDS.1802 or ERR2221245.contigs.RAST.CDS.3018) or ((ERR2221245.contigs.RAST.CDS.3019 or ERR2221245.contigs.RAST.CDS.1801) and (ERR2221245.contigs.RAST.CDS.1802 or ERR2221245.contigs.RAST.CDS.3018))

39. 2-isopropylmalate hydratase, EC 4.2.1.33
   2-Isopropylmaleate + H2O <=> 3-Carboxy-3-hydroxy-4-methylpentanoate  (cytosol)
   Genes: (ERR2221245.contigs.RAST.CDS.1801 or ERR2221245.contigs.RAST.CDS.3019) or (ERR2221245.contigs.RAST.CDS.3018 or ERR2221245.contigs.RAST.CDS.1802) or ((ERR2221245.contigs.RAST.CDS.3019 or ERR2221245.contigs.RAST.CDS.1801) and (ERR2221245.contigs.RAST.CDS.1802 or ERR2221245.contigs.RAST.CDS.3018))

40. ketol-acid reductoisomerase (2,3-dihydroxy-3-methylbutanoate), EC 1.1.1.86
   (R)-2,3-Dihydroxy-3-methylbutanoate + NADP+ <=> (S)-2-Acetolactate + H+ + NADPH  (cytosol)
   Genes: ERR2221245.contigs.RAST.CDS.4675

41. (S)-2-Acetolactate isomerase, EC 5.4.99.3, 1.1.1.86
   (S)-2-Acetolactate <=> 2-Oxo-3-hydroxyisovalerate  (cytosol)
   Genes: ERR2221245.contigs.RAST.CDS.4675

42. ketol-acid reductoisomerase (2,3-dihydroxy-3-methylbutanoate), EC 1.1.1.86
   (R)-2,3-Dihydroxy-3-methylbutanoate + NADP+ <=> 2-Oxo-3-hydroxyisovalerate + H+ + NADPH  (cytosol)
   Genes: ERR2221245.contigs.RAST.CDS.4675

43. 2-Methylacetyl-CoA thiolase, EC 2.3.1.16
   2-methylacetoacetyl-CoA(4-) + CoA => Acetyl-CoA + Propanoyl-CoA  (cytosol)
   Genes: ERR2221245.contigs.RAST.CDS.4568 or ERR2221245.contigs.RAST.CDS.6201 or ERR2221245.contigs.RAST.CDS.1570 or ERR2221245.contigs.RAST.CDS.4561 or ERR2221245.contigs.RAST.CDS.264 or ERR2221245.contigs.RAST.CDS.1160 or ERR2221245.contigs.RAST.CDS.2509 or ERR2221245.contigs.RAST.CDS.2505 or ERR2221245.contigs.RAST.CDS.4149

44. methylmalonate-semialdehyde dehydrogenase (malonic semialdehyde), EC 1.2.1.27
   CoA + 3-oxopropanoate + NAD+ => Acetyl-CoA + CO2 + NADH  (cytosol)
   Genes: ERR2221245.contigs.RAST.CDS.3597 or ERR2221245.contigs.RAST.CDS.4874

45. 3-oxoacid CoA-transferase (Succinyl-CoA: acetoacetate), EC 2.8.3.5
   Acetoacetate + Succinyl-CoA => Acetoacetyl-CoA + Succinate  (cytosol)

Subsystem: Valine, leucine, and isoleucine metabolism